A KEGG organism pathway
Organism: Lysobacter helvus (Prokaryotes > Bacteria > other Gammaproteobacteria > Lysobacter)
Derived from the reference map by orthology, which does not show that the pathway is active here.

Reactions
3-Oxo-OPC8-CoA => OPC6-CoA. OPC6-CoA + Acetyl-CoA <=> CoA + 3-Oxo-OPC8-CoA (R07891, EC 2.3.1.16). Catalysed by acetyl-CoA acyltransferase: fadA (LYSHEL_28080).
3-Oxo-OPC6-CoA => OPC4-CoA. OPC4-CoA + Acetyl-CoA <=> CoA + 3-Oxo-OPC6-CoA (R07895, EC 2.3.1.16). Catalysed by acetyl-CoA acyltransferase: fadA.
3-Oxo-OPC4-CoA => (+)-7-Isojasmonic acid CoA. (+)-7-Isojasmonic acid CoA + Acetyl-CoA <=> CoA + 3-Oxo-OPC4-CoA (R07899, EC 2.3.1.16). Catalysed by acetyl-CoA acyltransferase: fadA.

This pathway is alpha-Linolenic acid metabolism - Lysobacter helvus.
KEGG pathway lhx00592
Class: Metabolism > Lipid metabolism
